vernolate biosynthesis I

Organism: Oryza barthii
Source: ObarthiiCyc enzyme list, placed on PMN pathways by enzyme name (computationally predicted pathway/genome database)

Identifier: PWY-6014
Synonyms: vernolic acid biosynthesis I
Pathway class: Vernolate Biosynthesis
Linked pathways: a [glycerolipid]-linoleate -> linoleate biosynthesis I (plants)
Evidence in the reference record: computational

Summary (from the reference record of this pathway):
Vernolic acid is an unusual fatty acid containing an epoxy bond. It was found in high concentration in seed oils of the Vernonia sp, Crepis palaestina as well as Euphorbia lagascae (from 60 up to 75%). Epoxy fatty acids are widely used as plastisizers. Divergent classes of enzymes have been reported to catalyze the synthesis of vernolic acid from linoleic acid. In developing seeds of Euphorbia lagascae, the epoxidation reaction can be catalyzed by a cytochrome P450 which acts on linoleic acid bound to phosphatidylcholine [PMID 8489257] as well as on free linoleic acids [PMID 8267615]. A peroxygenase was also reported in this plant to epoxidize free linoleic acid to vernolic acid [PMID 8267615]. In contrast, in Crepis palaestina, a fatty acid desaturase-like enzyme is involved [PMID 9572738].

Reaction steps:
1. a [glycerolipid]-linoleate + 2 ferrocytochrome b5 + dioxygen + 2 H+ => a [glycerolipid]-vernolate + 2 ferricytochrome b5 + H2O (EC 1.14.18; RXN-9703)
   enzyme: linoleate 12-epoxygenase, encoded by OBART01G14730, OBART10G01970, OBART04G11620, OBART10G15600, OBART10G15640, OBART02G00700, OBART10G15670

Genes (7): OBART01G14730, OBART10G01970, OBART04G11620, OBART10G15600, OBART10G15640, OBART02G00700, OBART10G15670
